Protein modification > phosphorylation > protein serine/threonine phosphatase superfamily > PPM/PP2C Mn/Mg-dependent phosphatase families > clade G phosphatase (DBP)
Magnolia biondii, MapMan bin assignment (PLAZA 5.0)

Identifier: 18.4.25.2.7
Parent bin: Protein modification > phosphorylation > protein serine/threonine phosphatase superfamily > PPM/PP2C Mn/Mg-dependent phosphatase families

Genes assigned to this bin (6):
MBI19_g32703_MAGBIO MBI05_g28695_MAGBIO MBI18_g36463_MAGBIO MBI15_g25664_MAGBIO MBI04_g08376_MAGBIO MBI08_g37959_MAGBIO
